# Traf3
Organism: Mus musculus (translated from human by orthology)
Modification: phosphorylation
Evidence: text mining, prediction, high-throughput screens or automatic expansion of pathway diagrams; not curated as such by hand; the effect may be indirect
Protein name: TNF receptor-associated factor 3

Proteins and sites reported downstream:
- Tbk1: Ser172 [REACH; PMID 33411856]